One subsystem of AGORA2 Bifidobacterium pseudocatenulatum ERR1203976, a genome-scale metabolic model of Bifidobacterium pseudocatenulatum ERR1203976, version 2.01: 7 reactions and 6 genes.

1. anthranilate synthase, EC 4.1.3.27
   chorismate + L-glutamine → anthranilate + L-glutamate + H+ + Pyruvate  (cytosol)
   Genes: ERR1203976.contigs.RAST.CDS.1612 and ERR1203976.contigs.RAST.CDS.1257

2. anthranilate phosphoribosyltransferase, EC 2.4.2.18
   anthranilate + 5-Phospho-alpha-D-ribose 1-diphosphate → Diphosphate + N-(5-Phospho-D-ribosyl)anthranilate  (cytosol)
   Genes: ERR1203976.contigs.RAST.CDS.1467

3. phosphoribosylanthranilate isomerase, EC 5.3.1.24
   N-(5-Phospho-D-ribosyl)anthranilate ⇌ 1-(2-Carboxyphenylamino)-1-deoxy-D-ribulose 5-phosphate  (cytosol)
   Genes: ERR1203976.contigs.RAST.CDS.713

4. anthranilate synthase 2, EC 4.1.3.27
   chorismate + Ammonium → anthranilate + H2O + H+ + Pyruvate  (cytosol)
   Genes: ERR1203976.contigs.RAST.CDS.1612 and ERR1203976.contigs.RAST.CDS.1257

5. tryptophan synthase (indoleglycerol phosphate), EC 4.2.1.20
   C-(3-Indolyl)-glycerol 3-phosphate + L-serine → Glyceraldehyde 3-phosphate + H2O + L-tryptophan  (cytosol)
   Genes: ERR1203976.contigs.RAST.CDS.1613 and ERR1203976.contigs.RAST.CDS.1614

6. (1S,2R)-1-C-(indol-3-yl)glycerol 3-phosphate, EC 4.2.1.20
   C-(3-Indolyl)-glycerol 3-phosphate ⇌ Glyceraldehyde 3-phosphate + Indole  (cytosol)
   Genes: ERR1203976.contigs.RAST.CDS.1613 and ERR1203976.contigs.RAST.CDS.1614

7. tryptophan synthase (indole), EC 4.2.1.122, 4.2.1.20
   Indole + L-serine → H2O + L-tryptophan  (cytosol)
   Genes: ERR1203976.contigs.RAST.CDS.1614 and ERR1203976.contigs.RAST.CDS.1613

Genes: ERR1203976.contigs.RAST.CDS.1467, ERR1203976.contigs.RAST.CDS.1612, ERR1203976.contigs.RAST.CDS.1257, ERR1203976.contigs.RAST.CDS.713, ERR1203976.contigs.RAST.CDS.1613, ERR1203976.contigs.RAST.CDS.1614

Subsystem: Tryptophan metabolism